A KEGG organism pathway
Organism: Acidianus hospitalis (Prokaryotes > Archaea > Thermoproteota > Acidianus)
Genes are placed on KEGG's reference pathway by orthology. The organism may not use every step.

[Reactions]
Benzoyl phosphate => Benzoate. Benzoyl phosphate + H2O <=> Benzoate + Orthophosphate (R01421, EC 3.6.1.7). Catalysed by acylphosphatase: Ahos_1355.
4-Hydroxyphenylglyoxylate => 4-Hydroxybenzaldehyde. 4-Hydroxyphenylglyoxylate <=> 4-Hydroxybenzaldehyde + CO2 (R02672, EC 4.1.1.7). Catalysed by benzoylformate decarboxylase: Ahos_1510.
alpha-Oxo-benzeneacetic acid => Benzaldehyde. alpha-Oxo-benzeneacetic acid <=> Benzaldehyde + CO2 (R01764, EC 4.1.1.7). Catalysed by benzoylformate decarboxylase: Ahos_1510.
Phenol => 4-Hydroxybenzoate. 4-Hydroxybenzoate <=> Phenol + CO2 (R01238, EC 4.1.1.61). Catalysed by flavin prenyltransferase: Ahos_0691.

Name of this pathway: Aminobenzoate degradation - Acidianus hospitalis
KEGG pathway aho00627
Class: Metabolism > Xenobiotics biodegradation and metabolism
